Toluene degradation - Conchiformibius steedae
KEGG pathway cste00623
Organism: Conchiformibius steedae (Prokaryotes > Bacteria > Betaproteobacteria > Conchiformibius)
The steps and any description are KEGG's general ones. This genome's genes are matched to them by orthology.
Only part of this genome's gene assignments is listed here.
Class: Metabolism > Xenobiotics biodegradation and metabolism

[Reactions]
  2-Chloro-5-methylmaleylacetate => 5-Methylmaleylacetate. 2-Chloro-5-methylmaleylacetate + NADH + H+ <=> 5-Methylmaleylacetate + NAD+ + Hydrochloric acid (R09223, EC 1.3.1.32). Catalysed by maleylacetate reductase: H3L98_00115.
  5-Methylmaleylacetate => 2-Methyl-3-oxoadipate. 5-Methylmaleylacetate + NADH + H+ <=> 2-Methyl-3-oxoadipate + NAD+ (R09224, EC 1.3.1.32). Catalysed by maleylacetate reductase: H3L98_00115.
